Vesicle trafficking > anterograde trafficking > vesicle tethering > TRAPP-I tethering complex > component TRAPPC5/TRS31
Solanum lycopersicum, MapMan bin assignment (MapMan store resource 539)

Identifier: 22.1.3.1.5
Parent bin: Vesicle trafficking > anterograde trafficking > vesicle tethering > TRAPP-I tethering complex

Genes assigned to this bin (1):
- LOC101257356 (uncharacterized LOC101257356)
